One subsystem of Path2Models BMID000000140997, a genome-scale metabolic model of Accumulibacter phosphatis (strain UW-1): 29 reactions and 27 genes.
The model assigns no subsystems; reactions are grouped by the KEGG pathway of their KEGG reaction, so a group may be only a fragment of its pathway. Arrows are two-way because the pipeline did not curate directions.

reaction | equation | compartment | EC | gene rule | PMID
dihydrofolate:NAD+ oxidoreductase | H(+) + NADH(2-) + folate ⇌ dihydrofolate(2-) + NAD(+) | intracellular | 1.5.1.3 | CAP2UW1_0562 | -
5,6,7,8-tetrahydrofolate:NAD+ oxidoreductase | H(+) + NADH(2-) + dihydrofolate(2-) ⇌ (6S)-5,6,7,8-tetrahydrofolate + NAD(+) | intracellular | 1.5.1.3 | CAP2UW1_0562 | -
5,6,7,8-tetrahydrofolate:NAD+ oxidoreductase | 2 H(+) + 2 NADH(2-) + folate ⇌ (6S)-5,6,7,8-tetrahydrofolate + 2 NAD(+) | intracellular | 1.5.1.3 | CAP2UW1_0562 | -
5,6,7,8-tetrahydrofolate:NADP+ oxidoreductase | H(+) + dihydrofolate(2-) + NADPH ⇌ NADP(+) + (6S)-5,6,7,8-tetrahydrofolate | intracellular | 1.5.1.3 | CAP2UW1_0562 or MetaCyc_GHXL_566_MONOMER | -
dihydrofolate:NADP+ oxidoreductase | H(+) + NADPH + folate ⇌ dihydrofolate(2-) + NADP(+) | intracellular | 1.5.1.3 | CAP2UW1_0562 | -
7,8-dihydropteroate:L-glutamate ligase (ADP-forming) | H(+) + dihydrofolate(2-) + ADP + phosphate ⇌ ATP + L-glutamate + 7,8-dihydropteroate | intracellular | 6.3.2.12, 6.3.2.17 | CAP2UW1_1233 or MetaCyc_GHXL_1242_MONOMER | -
2-amino-4-hydroxy-6-hydroxymethyl-7,8-dihydropteridine-diphosphate:4-aminobenzoate 2-amino-4-hydroxydihydropteridine-6-methenyltransferase | 2-Amino-4-hydroxy-6-hydroxymethyl-7,8-dihydropteridine diphosphate + 4-aminobenzoate ⇌ diphosphate(3-) + 7,8-dihydropteroate | intracellular | 2.5.1.15 | CAP2UW1_3748 or MetaCyc_GHXL_3782_MONOMER | -
2-amino-4-hydroxy-6-hydroxymethyl-7,8-dihydropteridine:4-aminobenzoate 2-amino-4-hydroxydihydropteridine-6-methenyltransferase | H2O + 7,8-dihydropteroate ⇌ 4-aminobenzoate + 2-amino-6-(hydroxymethyl)-7,8-dihydropteridin-4-ol | intracellular | 2.5.1.15 | CAP2UW1_3748 | -
ATP:2-amino-4-hydroxy-6-hydroxymethyl-7,8-dihydropteridine 6'-pyrophosphotransferase | H(+) + 2-Amino-4-hydroxy-6-hydroxymethyl-7,8-dihydropteridine diphosphate + AMP ⇌ ATP + 2-amino-6-(hydroxymethyl)-7,8-dihydropteridin-4-ol | intracellular | 2.7.6.3 | CAP2UW1_2455 or MetaCyc_GHXL_2480_MONOMER | -
2-amino-4-hydroxy-6-(D-erythro-1,2,3-trihydroxypropyl)-7,8-dihydropteridine glycolaldehyde-lyase | 7,8-dihydroneopterin ⇌ glycolaldehyde + 2-amino-6-(hydroxymethyl)-7,8-dihydropteridin-4-ol | intracellular | 4.1.2.25 | CAP2UW1_0589 or MetaCyc_GHXL_594_MONOMER | -
4-amino-4-deoxychorismate pyruvate-lyase | H(+) + pyruvate + 4-aminobenzoate ⇌ 4-amino-4-deoxychorismate(1-) | intracellular | 4.1.3.38 | CAP2UW1_4131 or MetaCyc_GHXL_2497_MONOMER | -
chorismate:L-glutamine aminotransferase | chorismate(2-) + L-glutamine zwitterion ⇌ 4-amino-4-deoxychorismate(1-) + L-glutamate | intracellular | 2.6.1.85 | CAP2UW1_4131 or MetaCyc_GHXL_4176_MONOMER | -
Tetrahydrofolyl-[Glu](n):L-glutamate gamma-ligase (ADP-forming) | Tetrahydrofolyl-[Glu](n) + ATP + L-glutamate ⇌ Tetrahydrofolyl-[Glu](n) + ADP + phosphate | intracellular | 6.3.2.17 | CAP2UW1_1233 | -
Tetrahydrofolate:L-glutamate gamma-ligase (ADP-forming) | ATP + (6S)-5,6,7,8-tetrahydrofolate + L-glutamate ⇌ a tetrahydrofolate-glutamate + ADP + phosphate | intracellular | 6.3.2.17 | CAP2UW1_1233 | -
GTP 8,9-lyase (cyclic pyranopterin monophosphate-forming) | H2O + GTP ⇌ diphosphate(3-) + cyclic pyranopterin monophosphate hydrate | intracellular | 4.1.99.18 | CAP2UW1_2815 or CAP2UW1_4134 | -
R09395 | cyclic pyranopterin monophosphate hydrate + 2 a sulfur acceptor ⇌ Molybdopterin | intracellular | - | CAP2UW1_3270 or CAP2UW1_3271 | -
R04638 | H2O + 7,8-dihydroneopterin 3'-triphosphate(4-) ⇌ H(+) + diphosphate(3-) + 7,8-dihydroneopterin 3'-phosphate(2-) | intracellular | 3.6.1.-, 3.6.1.n4 | MetaCyc_GHXL_4206_MONOMER | -
R04621 | phosphate + 7,8-dihydroneopterin ⇌ 7,8-dihydroneopterin 3'-phosphate(2-) + H2O | intracellular | 3.6.1.- | - | -
5,6,7,8-tetrahydrofolate:NADP+ oxidoreductase | 2 H(+) + 2 NADPH + folate ⇌ 2 NADP(+) + (6S)-5,6,7,8-tetrahydrofolate | intracellular | 1.5.1.3 | CAP2UW1_0562 | -
7-aminomethyl-7-carbaguanine:NADP+ oxidoreductase | 3 H(+) + 7-cyano-7-deazaguanine + 2 NADPH ⇌ 7-ammoniomethyl-7-deazaguanine + 2 NADP(+) | intracellular | 1.7.1.13 | CAP2UW1_3632 or MetaCyc_GHXL_3665_MONOMER | -
GTP 8,9-hydrolase | H(+) + H2O + GTP ⇌ Formamidopyrimidine nucleoside triphosphate | intracellular | 3.5.4.16 | CAP2UW1_2375 | -
formamidopyrimidine nucleoside triphosphate amidohydrolase | H2O + Formamidopyrimidine nucleoside triphosphate ⇌ 2 H(+) + formate + triaminopyrimidine triphosphate | intracellular | 3.5.4.16 | CAP2UW1_2375 | -
2,5-Diaminopyrimidine nucleoside triphosphate mutase | H(+) + triaminopyrimidine triphosphate ⇌ 2,5-Diamino-6-(5'-triphosphoryl-3',4'-trihydroxy-2'-oxopentyl)- amino-4-oxopyrimidine | intracellular | 3.5.4.16 | CAP2UW1_2375 | -
2-Amino-4-hydroxy-6-(erythro-1,2,3-trihydroxypropyl) dihydropteridine triphosphate hydrolase | H(+) + H2O + 7,8-dihydroneopterin 3'-triphosphate(4-) ⇌ 2,5-Diamino-6-(5'-triphosphoryl-3',4'-trihydroxy-2'-oxopentyl)- amino-4-oxopyrimidine | intracellular | 3.5.4.16 | CAP2UW1_2375 | -
7-carboxy-7-carbaguanine:ammonia ligase (ADP-forming) | H(+) + H2O + 7-cyano-7-deazaguanine + ADP + phosphate ⇌ NH4(+) + ATP + 7-carboxy-7-deazaguanine | intracellular | 6.3.4.20 | CAP2UW1_0007 or CAP2UW1_4516 | -
6-carboxy-5,6,7,8-tetrahydropterin ammonia-lyase | H(+) + 6-carboxy-5,6,7,8-tetrahydropterin ⇌ NH4(+) + 7-carboxy-7-deazaguanine | intracellular | 4.3.99.3 | CAP2UW1_4226 | -
2-Amino-4-hydroxy-6-(erythro-1,2,3-trihydroxypropyl) dihydropteridine triphosphate phosphohydrolase (alkaline optimum) | 3 H2O + 7,8-dihydroneopterin 3'-triphosphate(4-) ⇌ 2 H(+) + 3 phosphate + 7,8-dihydroneopterin | intracellular | 3.1.3.1 | CAP2UW1_1733 | -
2-amino-4-hydroxy-6-(erythro-1,2,3-trihydroxypropyl) dihydropteridine triphosphate lyase | H(+) + triphosphate(4-) + 6-pyruvoyl-5,6,7,8-tetrahydropterin ⇌ H(+) + 7,8-dihydroneopterin 3'-triphosphate(4-) | intracellular | 4.2.3.12 | CAP2UW1_1018 or CAP2UW1_4261 | -
7,8-dihydroneopterin 3'-triphosphate acetaldehyde-lyase (6-carboxy-5,6,7,8-tetrahydropterin and triphosphate-forming) | H(+) + H2O + 7,8-dihydroneopterin 3'-triphosphate(4-) ⇌ 2 H(+) + 6-carboxy-5,6,7,8-tetrahydropterin + triphosphate(4-) + acetaldehyde | intracellular | 4.1.2.50 | CAP2UW1_1018 or CAP2UW1_4261 | -

Genes: CAP2UW1_0562, MetaCyc_GHXL_566_MONOMER, CAP2UW1_4131, MetaCyc_GHXL_4176_MONOMER, MetaCyc_GHXL_2497_MONOMER, CAP2UW1_1233, MetaCyc_GHXL_1242_MONOMER, CAP2UW1_3748, MetaCyc_GHXL_3782_MONOMER, CAP2UW1_2455, MetaCyc_GHXL_2480_MONOMER, CAP2UW1_0589, MetaCyc_GHXL_594_MONOMER, CAP2UW1_2375, CAP2UW1_1733, CAP2UW1_1018, CAP2UW1_4261, CAP2UW1_2815, CAP2UW1_4134, CAP2UW1_3270, CAP2UW1_3271, CAP2UW1_4226, CAP2UW1_0007, CAP2UW1_4516, CAP2UW1_3632, MetaCyc_GHXL_3665_MONOMER, MetaCyc_GHXL_4206_MONOMER

Subsystem: Folate biosynthesis